C5-Branched dibasic acid metabolism - Aeromicrobium chenweiae
KEGG pathway aez00660
Organism: Aeromicrobium chenweiae (Prokaryotes > Bacteria > Actinomycetota > Aeromicrobium)
Derived from the reference map by orthology, which does not show that the pathway is active here.
Class: Metabolism > Carbohydrate metabolism

Isoleucine biosynthesis, pyruvate => 2-oxobutanoate (module M00535, partly present)
1) Pyruvate => (R)-2-Methylmalate. Reaction R07399. No gene is listed for this step.
2) (R)-2-Methylmalate <=> 2-Methylmaleate. (R)-2-Methylmalate <=> 2-Methylmaleate + H2O (R03896, EC 4.2.1.35). Catalysed by 3-isopropylmalate/(R)-2-methylmalate dehydratase large subunit: leuC (C3E78_06160); 3-isopropylmalate/(R)-2-methylmalate dehydratase small subunit: leuD (C3E78_06165).
3) 2-Methylmaleate <=> D-erythro-3-Methylmalate. 2-Methylmaleate + H2O <=> D-erythro-3-Methylmalate (R03898, EC 4.2.1.35). Catalysed by 3-isopropylmalate/(R)-2-methylmalate dehydratase large subunit: leuC; 3-isopropylmalate/(R)-2-methylmalate dehydratase small subunit: leuD.
4) D-erythro-3-Methylmalate <=> 2-Oxobutanoate. 2-Oxobutanoate + CO2 + NADH + H+ <=> D-erythro-3-Methylmalate + NAD+ (R00994, EC 1.1.1.85). Catalysed by 3-isopropylmalate dehydrogenase: C3E78_11925.

Further reactions
* Pyruvate => (S)-2-Acetolactate. (S)-2-Acetolactate + CO2 <=> 2 Pyruvate (R00226, EC 2.2.1.6). Catalysed by acetolactate synthase I/II/III large subunit: C3E78_11965; acetolactate synthase I/III small subunit: C3E78_11960.
* Propanoyl-CoA + Glyoxylate <=> L-erythro-3-Methylmalyl-CoA (R00934, EC 4.1.3.24). Catalysed by malyl-CoA/(S)-citramalyl-CoA lyase: C3E78_04975.
* L-erythro-3-Methylmalyl-CoA <=> 2-Methylfumaryl-CoA. L-erythro-3-Methylmalyl-CoA <=> 2-Methylfumaryl-CoA + H2O (R05076, EC 4.2.1.148). Catalysed by 2-methylfumaryl-CoA hydratase: C3E78_13730.
* Itaconate <=> Itaconyl-CoA. ATP + Itaconate + CoA <=> ADP + Orthophosphate + Itaconyl-CoA (R02404, EC 6.2.1.5). Catalysed by succinyl-CoA synthetase alpha subunit: C3E78_14330; succinyl-CoA synthetase beta subunit: C3E78_14335.
* (3S)-Citramalyl-CoA <=> Pyruvate. (3S)-Citramalyl-CoA <=> Acetyl-CoA + Pyruvate (R00237, EC 4.1.3.25). Catalysed by malyl-CoA/(S)-citramalyl-CoA lyase: C3E78_04975.
